Polypeptide chain elongation in Streptomyces tsukubensis

Class: Protein biosynthesis. Proteins placed by automatic annotation (unreviewed entries).

Other members. Genes: efp (B1H18_03355, A0A1V4AES2)
